# Propanoate metabolism - Pengzhenrongella sicca
KEGG pathway psic00640
Organism: Pengzhenrongella sicca (Prokaryotes > Bacteria > Actinomycetota > Pengzhenrongella)
Projected from a reference pathway through KEGG orthologs, so not all of it need apply to this organism.
Class: Metabolism > Carbohydrate metabolism

## Reactions
  Propanoyl-CoA <=> Propenoyl-CoA. Electron-transferring flavoprotein + Propanoyl-CoA <=> Reduced electron-transferring flavoprotein + Propenoyl-CoA (R04432, EC 1.3.8.1). Catalysed by butyryl-CoA dehydrogenase: J4E96_04045.
  Propanoyl-CoA <=> Propenoyl-CoA. Propanoyl-CoA + Oxygen <=> Propenoyl-CoA + Hydrogen peroxide (R12356, EC 1.3.3.6). Catalysed by acyl-CoA oxidase: J4E96_00855.
  3-Oxopropanoate => Acetyl-CoA. 3-Oxopropanoate + CoA + NAD+ <=> Acetyl-CoA + CO2 + NADH + H+ (R00705, EC 1.2.1.18, 1.2.1.27). Catalysed by malonate-semialdehyde dehydrogenase (acetylating) / methylmalonate-semialdehyde dehydrogenase: J4E96_03460, J4E96_05995.
  3-Oxopropanoate => Acetyl-CoA. 3-Oxopropanoate + CoA + NADP+ <=> Acetyl-CoA + CO2 + NADPH + H+ (R00706, EC 1.2.1.18). Catalysed by malonate-semialdehyde dehydrogenase (acetylating) / methylmalonate-semialdehyde dehydrogenase: J4E96_03460, J4E96_05995.
  Propanoyl-CoA => (S)-Methylmalonyl-CoA. ATP + Propanoyl-CoA + HCO3- <=> ADP + Orthophosphate + (S)-Methylmalonyl-CoA (R01859, EC 6.4.1.3). Catalysed by acetyl-CoA/propionyl-CoA/long-chain acyl-CoA carboxylase, biotin carboxylase, biotin carboxyl carrier protein: J4E96_15795; propionyl-CoA/long-chain acyl-CoA carboxylase carboxyl transferase subunit: J4E96_15750.
  Oxaloacetate + Propanoyl-CoA <=> 2-Methylcitrate. 2-Methylcitrate + CoA <=> Propanoyl-CoA + Oxaloacetate + H2O (R00931, EC 2.3.3.5). Catalysed by 2-methylcitrate synthase: J4E96_16305.
  2-Methylcitrate => (Z)-But-2-ene-1,2,3-tricarboxylate. 2-Methylcitrate <=> (Z)-But-2-ene-1,2,3-tricarboxylate + H2O (R04424, EC 4.2.1.79). Catalysed by 2-methylcitrate dehydratase: J4E96_16315.
  (Z)-But-2-ene-1,2,3-tricarboxylate <=> (2S,3R)-3-Hydroxybutane-1,2,3-tricarboxylate. (2S,3R)-3-Hydroxybutane-1,2,3-tricarboxylate <=> (Z)-But-2-ene-1,2,3-tricarboxylate + H2O (R04425, EC 4.2.1.99). Catalysed by aconitate hydratase A / 2-methylisocitrate dehydratase: J4E96_13185.
  (2S,3R)-3-Hydroxybutane-1,2,3-tricarboxylate <=> Succinate. (2S,3R)-3-Hydroxybutane-1,2,3-tricarboxylate <=> Pyruvate + Succinate (R00409, EC 4.1.3.30). Catalysed by isocitrate/methylisocitrate lyase: aceA (J4E96_00165); methylisocitrate lyase: prpB (J4E96_16310).
  Propanoyl-CoA <=> Propionyladenylate. Propionyladenylate + CoA <=> AMP + Propanoyl-CoA (R00926, EC 6.2.1.1). Catalysed by acetyl-CoA synthetase: acs (J4E96_01210).
  Propionyladenylate <=> Propanoate. ATP + Propanoate <=> Diphosphate + Propionyladenylate (R01354, EC 6.2.1.1). Catalysed by acetyl-CoA synthetase: acs.
  Propanoyl phosphate <=> Propanoyl-CoA. Propanoyl-CoA + Orthophosphate <=> Propanoyl phosphate + CoA (R00921, EC 2.3.1.8). Catalysed by phosphate acetyltransferase: pta (J4E96_02540).
  2-Oxobutanoate <=> Propanoyl-CoA. 2-Oxobutanoate + CoA <=> Propanoyl-CoA + Formate (R06987, EC 2.3.1.54). Catalysed by formate C-acetyltransferase: pflB (J4E96_13125).
  Thiamin diphosphate + 2-Oxobutanoate => 2-(alpha-Hydroxypropyl)thiamine diphosphate. 2-Oxobutanoate + Thiamin diphosphate <=> 2-(alpha-Hydroxypropyl)thiamine diphosphate + CO2 (R10996, EC 1.2.4.4). Catalysed by 2-oxoisovalerate dehydrogenase E1 component subunit alpha: pdhA (J4E96_19655); 2-oxoisovalerate dehydrogenase E1 component subunit beta: J4E96_19650.
  2-(alpha-Hydroxypropyl)thiamine diphosphate + Enzyme N6-(lipoyl)lysine <=> Enzyme N6-(S-propyldihydrolipoyl)lysine + Thiamin diphosphate (R10997, EC 1.2.4.4). Catalysed by 2-oxoisovalerate dehydrogenase E1 component subunit alpha: pdhA; 2-oxoisovalerate dehydrogenase E1 component subunit beta: J4E96_19650.
  Enzyme N6-(S-propyldihydrolipoyl)lysine => Enzyme N6-(dihydrolipoyl)lysine + Propanoyl-CoA. Propanoyl-CoA + Enzyme N6-(dihydrolipoyl)lysine <=> CoA + Enzyme N6-(S-propyldihydrolipoyl)lysine (R10998, EC 2.3.1.168). Catalysed by 2-oxoisovalerate dehydrogenase E2 component (dihydrolipoyl transacylase): J4E96_19645.
  Enzyme N6-(dihydrolipoyl)lysine => Enzyme N6-(lipoyl)lysine. Enzyme N6-(dihydrolipoyl)lysine + NAD+ <=> Enzyme N6-(lipoyl)lysine + NADH + H+ (R07618, EC 1.8.1.4). Catalysed by dihydrolipoyl dehydrogenase: lpdA (J4E96_13550).
  Propanoate <=> Propanoyl-CoA. Acetyl-CoA + Propanoate <=> Acetate + Propanoyl-CoA (R00928, EC 2.8.3.1). Catalysed by propionate CoA-transferase: J4E96_03540, J4E96_04050, J4E96_11305.
  Propanoate <=> Propanoyl phosphate. ATP + Propanoate <=> ADP + Propanoyl phosphate (R01353, EC 2.7.2.1). Catalysed by acetate kinase: J4E96_02535.
  beta-Alanine <=> 3-Oxopropanoate. beta-Alanine + 2-Oxoglutarate <=> 3-Oxopropanoate + L-Glutamate (R00908, EC 2.6.1.19). Catalysed by 4-aminobutyrate aminotransferase / (S)-3-amino-2-methylpropionate transaminase / 5-aminovalerate transaminase: gabT (J4E96_06285).
  Acetyl-CoA => Malonyl-CoA. ATP + Acetyl-CoA + HCO3- <=> ADP + Orthophosphate + Malonyl-CoA (R00742, EC 6.4.1.2). Catalysed by acetyl-CoA/propionyl-CoA/long-chain acyl-CoA carboxylase, biotin carboxylase, biotin carboxyl carrier protein: J4E96_15795.
  (S)-Methylmalonate semialdehyde => Propanoyl-CoA. (S)-Methylmalonate semialdehyde + CoA + NAD+ <=> Propanoyl-CoA + CO2 + NADH + H+ (R00935, EC 1.2.1.27). Catalysed by malonate-semialdehyde dehydrogenase (acetylating) / methylmalonate-semialdehyde dehydrogenase: J4E96_03460, J4E96_05995.
  Succinate <=> Succinyl-CoA. ATP + Succinate + CoA <=> ADP + Orthophosphate + Succinyl-CoA (R00405, EC 6.2.1.5). Catalysed by succinyl-CoA synthetase alpha subunit: sucD (J4E96_02800); succinyl-CoA synthetase beta subunit: sucC (J4E96_02795).
  2-Hydroxybutanoic acid <=> 2-Oxobutanoate. 2-Hydroxybutanoic acid + NAD+ <=> 2-Oxobutanoate + NADH + H+ (R01000, EC 1.1.1.27). Catalysed by L-lactate dehydrogenase: J4E96_06580.
  Hydroxyacetone => Propane-1,2-diol. Propane-1,2-diol + NAD+ <=> Hydroxyacetone + NADH + H+ (R10717, EC 1.1.1.6). Catalysed by glycerol dehydrogenase: J4E96_19370.
  (S)-Lactaldehyde <=> Methylglyoxal. (S)-Lactaldehyde + NAD+ <=> Methylglyoxal + NADH + H+ (R10715, EC 1.1.1.6). Catalysed by glycerol dehydrogenase: J4E96_19370.
  (S)-Lactate <=> Lactoyl-CoA. Lactoyl-CoA + Propanoate <=> (S)-Lactate + Propanoyl-CoA (R01449, EC 2.8.3.1). Catalysed by propionate CoA-transferase: J4E96_03540, J4E96_04050, J4E96_11305.

## Modules complete in this genome
  Methylcitrate cycle (M00982)
